communityA_1469948_3_modelXA_1313290_3_model (LuisSoares/MMinte): Reactions with no subsystem (part 2 of 11)
Organism: Kineothrix alysoides
1867 reactions and 1246 genes.

174. UDPMurAcoyl L Ala D gamma Glu L Lys D Ala D Ala undecaprenyl phosphate phospho N acetylmuramoyl pentapeptide transferase
   Undecaprenylphosphate + UDPMurAcoyl L Ala D gamma Glu L Lys D Ala D Ala <-> UMP + MurAcoyl L Ala D gamma Glu L Lys D Ala D Ala diphospho undecaprenol  (cytosol_0)
   Genes: fig|1469948.3.peg.828

175. UDP galactose undecaprenyl phosphate galactose phosphotransferase
   UDP galactose + Undecaprenylphosphate <-> UMP + alpha D Galactosyl diphosphoundecaprenol  (cytosol_0)
   Genes: fig|1469948.3.peg.3858

176. teichuronic acid n45 unlinked GalNAc GlcA repeated
   45 UDPglucuronate + 45 UDP N acetyl D galactosamine <-> 45 UDP + 45 UMP + teichuronic acid GlcAGalNac 45 repeating unit  (cytosol_0)
   Genes: unknown genes and (fig|1469948.3.peg.3800)

177. GTP uridine 5 phosphotransferase
   GTP + Uridine <-> GDP + H + UMP  (cytosol_0)
   Genes: (fig|1469948.3.peg.698) or (fig|1469948.3.peg.841)

178. ATP UMP phosphotransferase
   ATP + H + UMP <-> ADP + UDP  (cytosol_0)
   Genes: (fig|1469948.3.peg.2329) or ((fig|1469948.3.peg.1497) or (fig|1469948.3.peg.3050))

179. ATP uridine 5 phosphotransferase
   ATP + Uridine <-> ADP + H + UMP  (cytosol_0)
   Genes: (fig|1469948.3.peg.698) or (fig|1469948.3.peg.841)

180. ITP uridine 5 phosphotransferase
   ITP + Uridine <-> H + IDP + UMP  (cytosol_0)
   Genes: (fig|1469948.3.peg.698) or (fig|1469948.3.peg.841)

181. ITP cytidine 5 phosphotransferase
   ITP + Cytidine <-> CMP + H + IDP  (cytosol_0)
   Genes: (fig|1469948.3.peg.954) or (fig|1469948.3.peg.1326) or (fig|1469948.3.peg.1351) or (fig|1469948.3.peg.4301)

182. UDP N acetyl D glucosamine N acetyl alpha D muramyloyl L Ala gamma D Glu L Lys D Ala D Ala diphosphoundecaprenol 4 beta N acetylglucosaminlytransferase
   UDP N acetylglucosamine + MurAcoyl L Ala D gamma Glu L Lys D Ala D Ala diphospho undecaprenol <-> UDP + Undecaprenyl diphospho N acetylmuramoyl N acetylglucosamine L alanyl gamma D glutamyl L lysyl D alanyl D alanine  (cytosol_0)
   Genes: fig|1469948.3.peg.3247

183. Undecaprenyl diphospho N acetylmuramoyl N acetylglucosamine L alanyl gamma D glutamyl L lysyl D alanyl D alanine ammonia ligase ADP forming
   ATP + NH3 + Undecaprenyl diphospho N acetylmuramoyl N acetylglucosamine L alanyl gamma D glutamyl L lysyl D alanyl D alanine -> ADP + Phosphate + H + Undecaprenyl diphospho N acetylmuramoyl N acetylglucosamine L alanyl D isoglutaminyl L lysyl D alanyl D alanine  (cytosol_0)
   Genes: fig|1469948.3.peg.67

184. UDP N acetyl D glucosamine undecaprenyl diphospho N acetylmuramoyl L alanyl gamma D glutamyl meso 2 6 diaminopimeloyl D alanyl D alanine 4 beta N acetylglucosaminlytransferase
   UDP N acetylglucosamine + Undecaprenyl diphospho N acetylmuramoyl L alanyl D glutamyl meso 2 6 diaminopimeloyl D alanyl D alanine <-> UDP + Undecaprenyl diphospho N acetylmuramoyl N acetylglucosamine L ala D glu meso 2 6 diaminopimeloyl D ala D ala  (cytosol_0)
   Genes: fig|1469948.3.peg.3247

185. Undecaprenyl diphospho N acetylmuramoyl N acetylglucosamine
   ATP + NH3 + Undecaprenyl diphospho N acetylmuramoyl N acetylglucosamine L ala D glu meso 2 6 diaminopimeloyl D ala D ala -> ADP + Phosphate + H + Undecaprenyl diphospho N acetylmuramoyl N acetylglucosamine L alanyl D glutaminyl meso 2 6 diaminopimeloyl D alanyl D alanine  (cytosol_0)
   Genes: fig|1469948.3.peg.67

186. Peptidoglycan subunit synthesis
   Undecaprenyl diphospho N acetylmuramoyl N acetylglucosamine L ala D glu meso 2 6 diaminopimeloyl D ala D ala + Peptidoglycan polymer n 1 subunits <-> Bactoprenyl diphosphate + Peptidoglycan polymer n subunits  (cytosol_0)
   Genes: fig|1469948.3.peg.1877

187. Undecaprenyl diphosphate synthase
   8 Isopentenyldiphosphate + Farnesyldiphosphate <-> 8 PPi + 8 H + Bactoprenyl diphosphate  (cytosol_0)
   Genes: fig|1469948.3.peg.1567

188. undecaprenyl diphosphate phosphohydrolase
   H2O + Bactoprenyl diphosphate -> Phosphate + 2 H + Undecaprenylphosphate  (cytosol_0)
   Genes: fig|1469948.3.peg.3728

189. Teichoic acid glucose substituted export
   Prenol 45n teichoic acid glucose substituted + Peptidoglycan polymer n 1 subunits <-> H + Undecaprenylphosphate + glycerol teichoic acid n45 linked glucose substituted  (cytosol_0)
   Genes: ((fig|1469948.3.peg.2) or (fig|1469948.3.peg.3977) or (fig|1469948.3.peg.3970) or (fig|1469948.3.peg.5) or (fig|1469948.3.peg.4) or (fig|1469948.3.peg.3978) or (fig|1469948.3.peg.3976) or (fig|1469948.3.peg.3) or (fig|1469948.3.peg.3893)) and ((fig|1469948.3.peg.3892) or (fig|1469948.3.peg.1) or (fig|1469948.3.peg.3969))

190. Teichoic acid unsubstituted export
   Prenol 45n teichoic acid + Peptidoglycan polymer n 1 subunits <-> H + Undecaprenylphosphate + glycerol teichoic acid n45 linked unsubstituted  (cytosol_0)
   Genes: ((fig|1469948.3.peg.2) or (fig|1469948.3.peg.3977) or (fig|1469948.3.peg.3970) or (fig|1469948.3.peg.5) or (fig|1469948.3.peg.4) or (fig|1469948.3.peg.3978) or (fig|1469948.3.peg.3976) or (fig|1469948.3.peg.3) or (fig|1469948.3.peg.3893)) and ((fig|1469948.3.peg.3892) or (fig|1469948.3.peg.1) or (fig|1469948.3.peg.3969))

191. Teichoic acid D alanine substituted export
   Prenol 45n teichoic acid alanine substituted + Peptidoglycan polymer n 1 subunits <-> H + Undecaprenylphosphate + glycerol teichoic acid n45 linked D ala substituted  (cytosol_0)
   Genes: ((fig|1469948.3.peg.2) or (fig|1469948.3.peg.3977) or (fig|1469948.3.peg.3970) or (fig|1469948.3.peg.5) or (fig|1469948.3.peg.4) or (fig|1469948.3.peg.3978) or (fig|1469948.3.peg.3976) or (fig|1469948.3.peg.3) or (fig|1469948.3.peg.3893)) and ((fig|1469948.3.peg.3892) or (fig|1469948.3.peg.1) or (fig|1469948.3.peg.3969))

192. UDP N acetyl D glucosamine undecaprenyl phosphate N acetyl D glucosamine phosphotransferase
   UDP N acetylglucosamine + Undecaprenylphosphate -> UMP + Undecaprenyl diphospho N acetyl glucosamine  (cytosol_0)
   Genes: unknown gene

193. UDP N acetyl D mannosamine N acetyl beta D glucosaminyldiphosphoundecaprenol beta 1 4 N acetylmannosaminyltransferase
   UDP N acetyl D mannosamine + Undecaprenyl diphospho N acetyl glucosamine <-> UDP + N Acetyl beta D mannosaminyl 1 4 N acetyl D glucosaminyldiphosphoundecaprenol  (cytosol_0)
   Genes: (fig|1469948.3.peg.3924) or (fig|1469948.3.peg.3767)

194. CDP glycerol polyglycerophosphate glycerophosphotransferase
   45 CDPglycerol + N Acetyl beta D mannosaminyl 1 4 N acetyl D glucosaminyldiphosphoundecaprenol -> 45 CMP + 45 H + Prenol 45n teichoic acid  (cytosol_0)
   Genes: unknown gene

195. Polyglycerol phosphate alpha glucosyltransferase
   45 UDP glucose + Prenol 45n teichoic acid -> 45 UDP + Prenol 45n teichoic acid glucose substituted  (cytosol_0)
   Genes: unknown gene

196. D alanine polyphosphoribitol ligase
   45 ATP + 45 D Alanine + Prenol 45n teichoic acid -> 45 PPi + 45 AMP + 90 H + Prenol 45n teichoic acid alanine substituted  (cytosol_0)
   Genes: unknown gene

197. methionyl aminopeptidase
   H2O + ala L glu L <-> L Glutamate + L Alanine  (cytosol_0)
   Genes: (fig|1469948.3.peg.2969) or (fig|1469948.3.peg.2328)

198. 5 Amino 2 oxopentanoate 2 oxoglutarate aminotransferase
   2 Oxoglutarate + L histidinol phosphate <-> L Glutamate + imidazole acetol phosphate  (cytosol_0)
   Genes: ((fig|1469948.3.peg.59) or (fig|1469948.3.peg.2867)) and (fig|1469948.3.peg.2867)

199. L glutamate tRNAGlu ligase AMP forming
   ATP + L Glutamate + tRNA Glu -> PPi + AMP + H + L Glutamyl tRNA Glu  (cytosol_0)
   Genes: fig|1469948.3.peg.1290

200. N2 Acetyl L ornithine 2 oxoglutarate aminotransferase
   2 Oxoglutarate + N Acetylornithine <-> L Glutamate + 2 Acetamido 5 oxopentanoate  (cytosol_0)
   Genes: fig|1469948.3.peg.258

201. L Isoleucine 2 oxoglutarate aminotransferase
   2 Oxoglutarate + L Isoleucine <-> L Glutamate + 3MOP  (cytosol_0)
   Genes: fig|1469948.3.peg.371

202. R05225
   4 H2O + 4 ATP + 4 L Glutamine + Adenosyl cobyrinate diamide <-> 4 ADP + 4 Phosphate + 4 L Glutamate + 4 H + Adenosylcobyric acid  (cytosol_0)
   Genes: fig|1469948.3.peg.2090

203. methionyl aminopeptidase
   H2O + gly glu L <-> L Glutamate + Glycine  (cytosol_0)
   Genes: (fig|1469948.3.peg.2969) or (fig|1469948.3.peg.2328)

204. L tyrosine 2 oxoglutarate aminotransferase
   2 Oxoglutarate + L Tyrosine <-> L Glutamate + p hydroxyphenylpyruvate  (cytosol_0)
   Genes: ((fig|1469948.3.peg.3726) or (fig|1469948.3.peg.484) or (fig|1469948.3.peg.3585) or (fig|1469948.3.peg.3496) or (fig|1469948.3.peg.3565) or (fig|1469948.3.peg.1268)) or (fig|1469948.3.peg.3726) or (((fig|1469948.3.peg.59) or (fig|1469948.3.peg.2867)) and (fig|1469948.3.peg.2867))

205. beta alanine 2 oxoglutarate aminotransferase
   2 Oxoglutarate + beta Alanine <-> L Glutamate + 3 Oxopropanoate  (cytosol_0)
   Genes: fig|1469948.3.peg.3823

206. L Glutamate ammonia ligase ADP forming
   ATP + NH3 + L Glutamate -> ADP + Phosphate + L Glutamine + H  (cytosol_0)
   Genes: (fig|1469948.3.peg.3753) or (fig|1469948.3.peg.67)

207. L aspartate L glutamine amido ligase AMP forming
   H2O + ATP + L Aspartate + L Glutamine -> PPi + AMP + L Glutamate + 2 H + L Asparagine  (cytosol_0)
   Genes: (fig|1469948.3.peg.3844) or (fig|1469948.3.peg.3848) or (fig|1469948.3.peg.3845)

208. 4 Hydroxy L glutamate 2 oxoglutarate aminotransferase
   2 Oxoglutarate + 4 Hydroxy L glutamate <-> L Glutamate + 4 Hydroxy 2 oxoglutarate  (cytosol_0)
   Genes: (fig|1469948.3.peg.3726) or (fig|1469948.3.peg.484) or (fig|1469948.3.peg.3585) or (fig|1469948.3.peg.3496) or (fig|1469948.3.peg.3565) or (fig|1469948.3.peg.1268)

209. N Formimino L glutamate formiminohydrolase
   L Glutamate + Formamide -> H2O + N Formimino L glutamate  (cytosol_0)
   Genes: (fig|1469948.3.peg.113) or (fig|1469948.3.peg.530)

210. 5 Formiminotetrahydrofolate L glutamate N formiminotransferase
   L Glutamate + 5 Formiminotetrahydrofolate <-> Tetrahydrofolate + N Formimino L glutamate  (cytosol_0)
   Genes: fig|1469948.3.peg.814

211. S aminomethyldihydrolipoylprotein 6S tetrahydrofolate aminomethyltransferase ammonia forming
   Tetrahydrofolate + S Aminomethyldihydrolipoylprotein -> NH3 + 5 10 Methylenetetrahydrofolate + Dihydrolipolprotein  (cytosol_0)
   Genes: fig|1469948.3.peg.1963

212. 5 methyltetrahydrofolate NAD oxidoreductase
   NAD + 5 Methyltetrahydrofolate <-> NADH + H + 5 10 Methylenetetrahydrofolate  (cytosol_0)
   Genes: (fig|1469948.3.peg.1200) or (fig|1469948.3.peg.2271)

213. 5 10 Methylenetetrahydrofolate 3 methyl 2 oxobutanoate hydroxymethyltransferase
   H2O + 3 Methyl 2 oxobutanoate + 5 10 Methylenetetrahydrofolate <-> Tetrahydrofolate + 2 Dehydropantoate  (cytosol_0)
   Genes: (fig|1469948.3.peg.1695) or ((fig|1469948.3.peg.113) or (fig|1469948.3.peg.530))

214. 5 6 7 8 tetrahydrofolate NADP oxidoreductase
   NADP + Tetrahydrofolate <-> NADPH + H + Dihydrofolate  (cytosol_0)
   Genes: fig|1469948.3.peg.370

215. dihydrofolate NADP oxidoreductase
   NADP + Dihydrofolate <-> NADPH + H + Folate  (cytosol_0)
   Genes: fig|1469948.3.peg.370

216. Tetrahydrofolate L glutamate gamma ligase ADP forming
   ATP + L Glutamate + Tetrahydrofolate -> ADP + Phosphate + H + THF L glutamate  (cytosol_0)
   Genes: ((fig|1469948.3.peg.727) or (fig|1469948.3.peg.208)) and ((fig|1469948.3.peg.727) or (fig|1469948.3.peg.208))

217. Pantoate NADP 2 oxidoreductase
   NADP + Pantoate <-> NADPH + H + 2 Dehydropantoate  (cytosol_0)
   Genes: fig|1469948.3.peg.1431

218. 2 dehydropantoate formaldehyde lyase 3 methyl 2 oxobutanoate forming
   2 Dehydropantoate <-> Formaldehyde + 3 Methyl 2 oxobutanoate  (cytosol_0)
   Genes: (fig|1469948.3.peg.113) or (fig|1469948.3.peg.530)

219. formaldehyde NAD oxidoreductase mycothiol formylating
   NAD + Formaldehyde + Mycothiol <-> NADH + H + S Formylmycothiol  (cytosol_0)
   Genes: fig|1469948.3.peg.1457

220. methanol hydrogen peroxide oxidoreductase
   H2O2 + Methanol <-> 2 H2O + Formaldehyde  (cytosol_0)
   Genes: (fig|1469948.3.peg.1119) or (fig|1469948.3.peg.445)

221. L Valine 2 oxoglutarate aminotransferase
   2 Oxoglutarate + L Valine <-> L Glutamate + 3 Methyl 2 oxobutanoate  (cytosol_0)
   Genes: fig|1469948.3.peg.371

222. L Glutamate NADP oxidoreductase deaminating
   H2O + NADP + L Glutamate <-> NADPH + NH3 + 2 Oxoglutarate + H  (cytosol_0)
   Genes: fig|1469948.3.peg.860

223. taurine 2 oxoglutarate aminotransferase
   2 Oxoglutarate + Taurine <-> L Glutamate + Sulfoacetaldehyde  (cytosol_0)
   Genes: fig|1469948.3.peg.3823

224. L Aspartate 2 oxoglutarate aminotransferase
   2 Oxoglutarate + L Aspartate <-> L Glutamate + Oxaloacetate  (cytosol_0)
   Genes: (fig|1469948.3.peg.3726) or (fig|1469948.3.peg.484) or (fig|1469948.3.peg.3585) or (fig|1469948.3.peg.3496) or (fig|1469948.3.peg.3565) or (fig|1469948.3.peg.1268)

225. ATP L glutamate 1 phosphotransferase
   ATP + L Glutamate + H <-> ADP + L Glutamyl 1 phosphate  (cytosol_0)
   Genes: fig|1469948.3.peg.1476

226. chorismate L glutamine aminotransferase
   L Glutamine + Chorismate <-> L Glutamate + ADC  (cytosol_0)
   Genes: fig|1469948.3.peg.236

227. L glutamate 1 carboxy lyase 4 aminobutanoate forming
   L Glutamate + H -> CO2 + GABA  (cytosol_0)
   Genes: (fig|1469948.3.peg.3621) or (fig|1469948.3.peg.3052)

228. L Leucine 2 oxoglutarate aminotransferase
   2 Oxoglutarate + L Leucine <-> L Glutamate + 4MOP  (cytosol_0)
   Genes: fig|1469948.3.peg.371

229. L Glutamate NADP oxidoreductase transaminating
   NADP + 2 L Glutamate <-> NADPH + 2 Oxoglutarate + L Glutamine + H  (cytosol_0)
   Genes: (fig|1469948.3.peg.160) and (fig|1469948.3.peg.159)

230. LL 2 6 diaminoheptanedioate 2 oxoglutarate aminotransferase
   2 Oxoglutarate + LL 2 6 Diaminopimelate -> H2O + L Glutamate + H + tetrahydrodipicolinate  (cytosol_0)
   Genes: fig|1469948.3.peg.70

231. glutamate racemase
   L Glutamate <-> D Glutamate  (cytosol_0)
   Genes: (fig|1469948.3.peg.2648) or (fig|1469948.3.peg.69)

232. D glutamate hydro lyase cyclizing 5 oxo D proline forming
   D Glutamate <-> H2O + 5 Oxo D proline  (cytosol_0)
   Genes: fig|1469948.3.peg.738

233. 3 Phosphoserine 2 oxoglutarate aminotransferase
   2 Oxoglutarate + phosphoserine <-> L Glutamate + 3 Phosphonooxypyruvate  (cytosol_0)
   Genes: fig|1469948.3.peg.1062

234. 7 8 dihydropteroate L glutamate ligase ADP forming
   ATP + L Glutamate + Dihydropteroate -> ADP + Phosphate + H + Dihydrofolate  (cytosol_0)
   Genes: ((fig|1469948.3.peg.727) or (fig|1469948.3.peg.208)) and ((fig|1469948.3.peg.727) or (fig|1469948.3.peg.208))

235. O Phospho 4 hydroxy L threonine 2 oxoglutarate aminotransferase
   2 Oxoglutarate + 4 Phosphonooxy threonine <-> L Glutamate + 2 Oxo 3 hydroxy 4 phosphobutanoate  (cytosol_0)
   Genes: fig|1469948.3.peg.1062

236. L Phenylalanine 2 oxoglutarate aminotransferase
   2 Oxoglutarate + L Phenylalanine <-> L Glutamate + Phenylpyruvate  (cytosol_0)
   Genes: (fig|1469948.3.peg.3726) or (((fig|1469948.3.peg.59) or (fig|1469948.3.peg.2867)) and (fig|1469948.3.peg.2867))

237. glutathione gamma glutamylaminopeptidase
   L Glutamate + Cys Gly -> H2O + GSH  (cytosol_0)
   Genes: unknown gene

238. Glutathione 15 HPETE oxidoreductase
   2 GSH + 15S HPETE <-> H2O + Oxidized glutathione + 15S HETE  (cytosol_0)
   Genes: fig|1469948.3.peg.1667

239. Thiosulfate thiol sulfurtransferase
   2 GSH + H2S2O3 <-> H + Sulfite + Oxidized glutathione + H2S  (cytosol_0)
   Genes: fig|1469948.3.peg.1481

240. 2 hydroxybiphenyl 2 sulfinate sulfohydrolase
   H2O + 2 Hydroxybiphenyl 2 sulfinate <-> Sulfite + 2 Biphenylol  (cytosol_0)
   Genes: (fig|1469948.3.peg.760) or (fig|1469948.3.peg.450)

241. Glutathione 5 HPETE oxidoreductase
   2 GSH + 5S HPETE <-> H2O + Oxidized glutathione + 5 HETE  (cytosol_0)
   Genes: fig|1469948.3.peg.1667

242. O3 acetyl L serine hydrogen sulfide 2 amino 2 carboxyethyltransferase
   H2S + O Acetyl L serine -> Acetate + L Cysteine  (cytosol_0)
   Genes: (fig|1469948.3.peg.27) or (fig|1469948.3.peg.2044)

243. 4 Phosphopantothenate L cysteine ligase
   ATP + L Cysteine + 4 phosphopantothenate -> PPi + AMP + 2 H + R 4 Phosphopantothenoyl L cysteine  (cytosol_0)
   Genes: fig|1469948.3.peg.927

244. L Cysteine hydrogen sulfide lyase deaminating pyruvate forming
   H2O + L Cysteine -> NH3 + Pyruvate + H + H2S  (cytosol_0)
   Genes: (fig|1469948.3.peg.558) or ((fig|1469948.3.peg.2060) or (fig|1469948.3.peg.2871))

245. N2 D 1 carboxylethyl L lysine NADP oxidoreductase L lysine forming
   H2O + NADP + Lysopine <-> NADPH + Pyruvate + L Lysine + H  (cytosol_0)
   Genes: fig|1469948.3.peg.2543

246. Acetyl CoA formate C acetyltransferase
   Acetyl CoA + Formate <-> CoA + Pyruvate  (cytosol_0)
   Genes: ((fig|1469948.3.peg.2759) or (fig|1469948.3.peg.1544) or (fig|1469948.3.peg.2757)) or (fig|1469948.3.peg.2761)

247. L Alanine 3 oxopropanoate aminotransferase
   Pyruvate + beta Alanine -> L Alanine + 3 Oxopropanoate  (cytosol_0)
   Genes: unknown gene

248. RXN0 6975c
   H2O + ala L asp L <-> L Alanine + L Aspartate  (cytosol_0)
   Genes: (fig|1469948.3.peg.2969) or (fig|1469948.3.peg.2328)

249. alanine racemase
   L Alanine <-> D Alanine  (cytosol_0)
   Genes: ((fig|1469948.3.peg.2899) or (fig|1469948.3.peg.1004)) or ((fig|1469948.3.peg.4112) or (fig|1469948.3.peg.2184))

250. isoheptadecanoyl lipoteichoic acid synthesis n24 unlinked D alanine substituted
   24 ATP + 24 D Alanine + Isoheptadecanoyllipoteichoic acid n24 linked unsubstituted -> 24 PPi + 24 AMP + 48 H + Isoheptadecanoyllipoteichoic acid n24 linked D alanine substituted  (cytosol_0)
   Genes: unknown gene

251. stearoyl lipoteichoic acid synthesis n24 unlinked D alanine substituted
   24 ATP + 24 D Alanine + Stearoyllipoteichoic acid n24 linked unsubstituted -> 24 PPi + 24 AMP + 48 H + Stearoyllipoteichoic acid n24 linked D alanine substituted  (cytosol_0)
   Genes: unknown gene

252. anteisoheptadecanoyl lipoteichoic acid synthesis n24 unlinked D alanine substituted
   24 ATP + 24 D Alanine + Anteisoheptadecanoyllipoteichoic acid n24 linked unsubstituted -> 24 PPi + 24 AMP + 48 H + Anteisoheptadecanoyllipoteichoic acid n24 linked D alanine substituted  (cytosol_0)
   Genes: unknown gene

253. D alanine D alanine ligase ADP forming
   ATP + 2 D Alanine -> ADP + Phosphate + H + Ala  (cytosol_0)
   Genes: unknown gene

254. RXN0 6978c
   H2O + Ala His <-> L Alanine + L Histidine  (cytosol_0)
   Genes: (fig|1469948.3.peg.2969) or (fig|1469948.3.peg.2328)

255. methionyl aminopeptidase
   H2O + H + met L ala L <-> L Alanine + L Methionine  (cytosol_0)
   Genes: (fig|1469948.3.peg.2969) or (fig|1469948.3.peg.2328)

256. L methionine oxidized thioredoxin S oxidoreductase
   H2O + L Methionine + trdox <-> L Methionine S oxide + trdrd  (cytosol_0)
   Genes: (fig|1469948.3.peg.4179) or (fig|1469948.3.peg.1773)

257. 2 Deoxyuridine 5 triphosphate oxydized thioredoxin 2 oxidoreductase
   CTP + trdrd -> H2O + dCTP + trdox  (cytosol_0)
   Genes: (fig|1469948.3.peg.1269) or (fig|1469948.3.peg.1972)

258. dCTP aminohydrolase dUMP forming
   2 H2O + dCTP <-> PPi + NH3 + H + dUMP  (cytosol_0)
   Genes: fig|1469948.3.peg.1260

259. ATP dUMP phosphotransferase
   ATP + H + dUMP <-> ADP + dUDP  (cytosol_0)
   Genes: (fig|1469948.3.peg.1497) or (fig|1469948.3.peg.3050)

260. 5 10 Methylenetetrahydrofolate dUMP C methyltransferase
   5 10 Methylenetetrahydrofolate + dUMP -> dTMP + Dihydrofolate  (cytosol_0)
   Genes: fig|1469948.3.peg.369

261. ATP dTMP phosphotransferase
   ATP + H + dTMP -> ADP + dTDP  (cytosol_0)
   Genes: unknown gene

262. dTDP 3 dimethylamino 3 4 6 trideoxy alpha D glucopyranose 10 deoxymethynolide 3 dimethylamino 4 6 dideoxy alpha D glucosyltransferase
   dTDP D desosamine + 10 Deoxymethynolide <-> dTDP + YC 17  (cytosol_0)
   Genes: fig|1469948.3.peg.3720

263. NAD kinase dTTP
   NAD + TTP <-> NADP + H + dTDP  (cytosol_0)
   Genes: fig|1469948.3.peg.1524

264. dTDP 3 dimethylamino 3 4 6 trideoxy alpha D glucopyranose narbonolide 3 dimethylamino 4 6 dideoxy alpha D glucosyltransferase
   dTDP D desosamine + Narbonolide <-> dTDP + Narbomycin  (cytosol_0)
   Genes: fig|1469948.3.peg.3720

265. peptide methionine thioredoxin disulfide S oxidoreductase
   H2O + trdox + Peptide L methionine <-> trdrd + Peptide L methionine R S oxide  (cytosol_0)
   Genes: fig|1469948.3.peg.4179

266. 2 Deoxyguanosine 5 triphosphate oxydized thioredoxin 2 oxidoreductase
   GTP + trdrd -> H2O + dGTP + trdox  (cytosol_0)
   Genes: (fig|1469948.3.peg.1269) or (fig|1469948.3.peg.1972)

267. dGTP triphosphohydrolase
   H2O + dGTP <-> Deoxyguanosine + Triphosphate  (cytosol_0)
   Genes: fig|1469948.3.peg.2638

268. Deoxyguanosine orthophosphate ribosyltransferase
   Phosphate + Deoxyguanosine <-> Guanine + deoxyribose 1 phosphate  (cytosol_0)
   Genes: fig|1469948.3.peg.1259

269. guanosine phosphate alpha D ribosyltransferase
   Phosphate + Guanosine <-> Guanine + Ribose 1 phosphate  (cytosol_0)
   Genes: fig|1469948.3.peg.1259

270. GMP diphosphate 5 phospho alpha D ribosyltransferase
   PRPP + Guanine -> PPi + H + GMP  (cytosol_0)
   Genes: fig|1469948.3.peg.3349

271. Guanylate kinase
   H + dATP + GMP <-> GDP + dADP  (cytosol_0)
   Genes: (fig|1469948.3.peg.1497) or (fig|1469948.3.peg.3050)

272. ATP dAMP phosphotransferase
   ATP + H + dAMP <-> ADP + dADP  (cytosol_0)
   Genes: fig|1469948.3.peg.2329

273. R05223
   alpha Ribazole + Adenosylcobinamide GDP <-> H + GMP + Calomide  (cytosol_0)
   Genes: fig|1469948.3.peg.2087

274. ATP GMP phosphotransferase
   ATP + H + GMP <-> ADP + GDP  (cytosol_0)
   Genes: ((fig|1469948.3.peg.1497) or (fig|1469948.3.peg.3050)) or ((fig|1469948.3.peg.1497) or (fig|1469948.3.peg.3050))

275. Guanosine ribohydrolase
   H2O + Guanosine <-> D Ribose + Guanine  (cytosol_0)
   Genes: (fig|1469948.3.peg.2275) or (fig|1469948.3.peg.2273)

276. Xanthosine ribohydrolase
   H2O + Xanthosine <-> D Ribose + XAN  (cytosol_0)
   Genes: (fig|1469948.3.peg.2275) or (fig|1469948.3.peg.2273)

277. ATP D ribose 5 phosphotransferase
   ATP + D Ribose <-> ADP + H + ribose 5 phosphate  (cytosol_0)
   Genes: (fig|1469948.3.peg.2280) or (fig|1469948.3.peg.2272) or (fig|1469948.3.peg.4164) or (fig|1469948.3.peg.3142)

278. D ribose 5 phosphate aldose ketose isomerase
   ribose 5 phosphate <-> D Ribulose5 phosphate  (cytosol_0)
   Genes: (fig|1469948.3.peg.2747) or (fig|1469948.3.peg.4149)

279. D arabinose 5 phosphate aldose ketose isomerase
   D Arabinose5 phosphate <-> D Ribulose5 phosphate  (cytosol_0)
   Genes: fig|1469948.3.peg.3282

280. D Ribulose 5 phosphate 3 epimerase
   D Ribulose5 phosphate <-> D Xylulose5 phosphate  (cytosol_0)
   Genes: ((fig|1469948.3.peg.2436) or (fig|1469948.3.peg.2972) or (fig|1469948.3.peg.3155)) or (fig|1469948.3.peg.3968)

281. ATP D xylulose 5 phosphotransferase
   ATP + D Lyxulose <-> ADP + H + D Xylulose5 phosphate  (cytosol_0)
   Genes: (fig|1469948.3.peg.81) or (fig|1469948.3.peg.4153)

282. L ribulose 5 phosphate 4 epimerase
   L ribulose 5 phosphate <-> D Xylulose5 phosphate  (cytosol_0)
   Genes: (fig|1469948.3.peg.2999) or (fig|1469948.3.peg.3719)

283. D Fructose 6 phosphate D glyceraldehyde 3 phosphate glycolaldehyde transferase
   D fructose 6 phosphate + Glyceraldehyde3 phosphate <-> D Xylulose5 phosphate + D Erythrose4 phosphate  (cytosol_0)
   Genes: ((fig|1469948.3.peg.2973) or (fig|1469948.3.peg.1889)) or ((fig|1469948.3.peg.1890) or (fig|1469948.3.peg.2974))

284. Sedoheptulose 7 phosphate D glyceraldehyde 3 phosphate glycolaldehyde transferase
   Glyceraldehyde3 phosphate + Sedoheptulose7 phosphate <-> ribose 5 phosphate + D Xylulose5 phosphate  (cytosol_0)
   Genes: ((fig|1469948.3.peg.2973) or (fig|1469948.3.peg.1889)) or ((fig|1469948.3.peg.1890) or (fig|1469948.3.peg.2974))

285. uracil hydro lyase adding D ribose 5 phosphatepseudouridine 5 phosphate forming
   Uracil + ribose 5 phosphate -> H2O + Pseudouridine 5 phosphate  (cytosol_0)
   Genes: (((fig|1469948.3.peg.2314) or (fig|1469948.3.peg.4211)) and (fig|1469948.3.peg.1550)) or unknown genes and (fig|1469948.3.peg.1398) and (fig|1469948.3.peg.1324) and unknown gene and (fig|1469948.3.peg.1382))

286. ATP D ribose 5 phosphate diphosphotransferase
   ATP + ribose 5 phosphate <-> AMP + H + PRPP  (cytosol_0)
   Genes: (fig|1469948.3.peg.2735) or (fig|1469948.3.peg.1248)

287. 1 5 phospho D ribosyl ATP diphosphate phospho alpha D ribosyl transferase
   ATP + PRPP -> PPi + H + Phosphoribosyl ATP  (cytosol_0)
   Genes: (fig|1469948.3.peg.1379) or (unknown gene and (fig|1469948.3.peg.1380))

288. Phosphoribosyl ATP pyrophosphohydrolase
   H2O + Phosphoribosyl ATP -> PPi + 2 H + Phosphoribosyl AMP  (cytosol_0)
   Genes: (fig|1469948.3.peg.1376) and (fig|1469948.3.peg.1376)

289. 1 5 phospho D ribosyl AMP 1 6 hydrolase
   H2O + Phosphoribosyl AMP <-> phosphoribosylformiminoaicar phosphate  (cytosol_0)
   Genes: (fig|1469948.3.peg.1376) and (fig|1469948.3.peg.1376)

290. N 5 Phospho D ribosylformimino 5 amino 1 5 phospho D ribosyl 4 imidazolecarboxamide ketol isomerase
   H + phosphoribosylformiminoaicar phosphate <-> phosphoribulosylformimino AICAR phosphate  (cytosol_0)
   Genes: fig|1469948.3.peg.1862

291. R04558
   L Glutamine + phosphoribulosylformimino AICAR phosphate -> L Glutamate + 2 H + D erythro imidazol glycerol phosphate + AICAR  (cytosol_0)
   Genes: ((fig|1469948.3.peg.1154) or (fig|1469948.3.peg.1376)) and (fig|1469948.3.peg.1153)

292. D erythro 1 Imidazol 4 ylglycerol 3 phosphate hydro lyase
   D erythro imidazol glycerol phosphate -> H2O + imidazole acetol phosphate  (cytosol_0)
   Genes: (fig|1469948.3.peg.1377) or (fig|1469948.3.peg.559)

293. Orotidine 5 phosphate diphosphate phospho alpha D ribosyl transferase
   PRPP + Orotate -> PPi + H + Orotidylic acid  (cytosol_0)
   Genes: (fig|1469948.3.peg.1969) or ((fig|1469948.3.peg.393) or (fig|1469948.3.peg.391))

294. orotidine 5 phosphate carboxy lyase UMP forming
   H + Orotidylic acid -> CO2 + UMP  (cytosol_0)
   Genes: fig|1469948.3.peg.1970

295. 5 phosphoribosylamine diphosphate phospho alpha D ribosyltransferase glutamate amidating
   H2O + L Glutamine + PRPP -> PPi + L Glutamate + H + 5 Phosphoribosylamine  (cytosol_0)
   Genes: ((fig|1469948.3.peg.393) or (fig|1469948.3.peg.391)) or (fig|1469948.3.peg.237)

296. 5 Phospho D ribosylamine glycine ligase ADP forming
   ATP + Glycine + 5 Phosphoribosylamine -> ADP + Phosphate + H + GAR  (cytosol_0)
   Genes: fig|1469948.3.peg.1962

297. XMP pyrophosphate phosphoribosyltransferase
   PRPP + XAN -> PPi + H + XMP  (cytosol_0)
   Genes: fig|1469948.3.peg.3349

298. IMP NAD oxidoreductase
   H2O + NAD + IMP <-> NADH + H + XMP  (cytosol_0)
   Genes: fig|1469948.3.peg.111

299. UMP diphosphate phospho alpha D ribosyltransferase
   Uracil + PRPP -> PPi + H + UMP  (cytosol_0)
   Genes: (fig|1469948.3.peg.2746) and unknown gene

300. Nicotinate nucleotide pyrophosphate phosphoribosyltransferase carboxylating
   H + PRPP + Quinolinate -> CO2 + PPi + Nicotinate ribonucleotide  (cytosol_0)
   Genes: fig|1469948.3.peg.3610

301. Nicotinamide D ribonucleotide amidohydrolase
   H2O + Nicotinamide ribonucleotide <-> NH3 + Nicotinate ribonucleotide  (cytosol_0)
   Genes: fig|1469948.3.peg.1919

302. ATP nicotinamide nucleotide adenylyltransferase
   ATP + Nicotinate ribonucleotide <-> PPi + Deamido NAD  (cytosol_0)
   Genes: (fig|1469948.3.peg.1361) or (fig|1469948.3.peg.3797) or (fig|1469948.3.peg.1361)

303. Deamido NAD L glutamine amido ligase AMP forming
   H2O + ATP + L Glutamine + Deamido NAD -> NAD + PPi + AMP + L Glutamate + 2 H  (cytosol_0)
   Genes: fig|1469948.3.peg.62

304. deamido NAD ammonia ligase AMP forming
   ATP + NH3 + Deamido NAD -> NAD + PPi + AMP + 2 H  (cytosol_0)
   Genes: fig|1469948.3.peg.62

305. N 5 Phospho D ribosylanthranilate pyrophosphate phosphoribosyl transferase
   Anthranilate + PRPP -> PPi + H + N 5 phosphoribosyl anthranilate  (cytosol_0)
   Genes: fig|1469948.3.peg.237

306. N 5 Phospho beta D ribosylanthranilate ketol isomerase
   N 5 phosphoribosyl anthranilate <-> 1 2 carboxyphenylamino 1 deoxyribulose 5 phosphate  (cytosol_0)
   Genes: fig|1469948.3.peg.239

307. 1 2 Carboxyphenylamino 1 deoxy D ribulose 5 phosphate carboxy lyasecyclizing
   H + 1 2 carboxyphenylamino 1 deoxyribulose 5 phosphate -> H2O + CO2 + Indoleglycerol phosphate  (cytosol_0)
   Genes: fig|1469948.3.peg.238

308. 1S 2R 1 C indol 3 ylglycerol 3 phosphate D glyceraldehyde 3 phosphate lyase
   Indoleglycerol phosphate <-> Glyceraldehyde3 phosphate + indol  (cytosol_0)
   Genes: (fig|1469948.3.peg.241) and (fig|1469948.3.peg.240)

309. D glyceraldehyde 3 phosphate NAD oxidoreductase phosphorylating
   NAD + Phosphate + Glyceraldehyde3 phosphate <-> NADH + H + 1 3 Bisphospho D glycerate  (cytosol_0)
   Genes: fig|1469948.3.peg.1477

310. ATP 3 phospho D glycerate 1 phosphotransferase
   ATP + 3 Phosphoglycerate <-> ADP + 1 3 Bisphospho D glycerate  (cytosol_0)
   Genes: (fig|1469948.3.peg.1476) or (fig|1469948.3.peg.2231)

311. 3 phospho D glyceroyl phosphate alpha D glucose 1 phosphate 6 phosphotransferase
   H + Glucose 1 phosphate + 1 3 Bisphospho D glycerate <-> 3 Phosphoglycerate + alpha D glucose 1 6 biphosphate  (cytosol_0)
   Genes: (fig|1469948.3.peg.2545) or (fig|1469948.3.peg.2888)

312. ATP R glycerate 3 phosphotransferase
   ATP + Glycerate <-> ADP + H + 3 Phosphoglycerate  (cytosol_0)
   Genes: fig|1469948.3.peg.4332

313. 2 Phospho D glycerate 2 3 phosphomutase
   2 Phospho D glycerate <-> 3 Phosphoglycerate  (cytosol_0)
   Genes: (fig|1469948.3.peg.4288) or (fig|1469948.3.peg.1081)

314. 3 Phospho D glycerate NAD 2 oxidoreductase
   NAD + 3 Phosphoglycerate <-> NADH + H + 3 Phosphonooxypyruvate  (cytosol_0)
   Genes: (fig|1469948.3.peg.3298) or (fig|1469948.3.peg.2869) or (fig|1469948.3.peg.1063) or (fig|1469948.3.peg.355)

315. D glyceraldehyde 3 phosphate aldose ketose isomerase
   Glyceraldehyde3 phosphate <-> Glycerone phosphate  (cytosol_0)
   Genes: (fig|1469948.3.peg.1475) or (fig|1469948.3.peg.4148)

316. glycerone phosphate iminosuccinate alkyltransferase cyclizing
   Glycerone phosphate + Iminoaspartate -> 2 H2O + Phosphate + Quinolinate  (cytosol_0)
   Genes: fig|1469948.3.peg.3608

317. sn Glycerol 3 phosphate NADP 2 oxidoreductase
   NADP + Glycerol 3 phosphate <-> NADPH + H + Glycerone phosphate  (cytosol_0)
   Genes: (fig|1469948.3.peg.1251) or (fig|1469948.3.peg.1251)

318. sn glycerol 3 phosphate ubiquinone oxidoreductase
   Glycerol 3 phosphate + Q <-> Glycerone phosphate + QH2  (cytosol_0)
   Genes: fig|1469948.3.peg.3708

319. Sedoheptulose 1 7 bisphosphate D glyceraldehyde 3 phosphate lyase
   Sedoheptulose 1 7 bisphosphate <-> Glycerone phosphate + D Erythrose4 phosphate  (cytosol_0)
   Genes: ((fig|1469948.3.peg.3141) or (fig|1469948.3.peg.3653)) or (fig|1469948.3.peg.4290)

320. D fructose 1 6 bisphosphate D glyceraldehyde 3 phosphate lyase glycerone phosphate forming
   D fructose 1 6 bisphosphate <-> Glycerone phosphate + Glyceraldehyde3 phosphate  (cytosol_0)
   Genes: ((fig|1469948.3.peg.3141) or (fig|1469948.3.peg.3653)) or (fig|1469948.3.peg.4290)

321. glycerone phosphate phosphate lyase methylglyoxal forming
   Glycerone phosphate -> Phosphate + 2 Oxopropanal  (cytosol_0)
   Genes: (fig|1469948.3.peg.1316) or (fig|1469948.3.peg.2102)

322. S Lactoylglutathione methylglyoxal lyase isomerizing
   R S Lactoylglutathione <-> GSH + 2 Oxopropanal  (cytosol_0)
   Genes: fig|1469948.3.peg.768

323. glutathione hydrogen peroxide oxidoreductase
   H2O2 + 2 GSH -> 2 H2O + Oxidized glutathione  (cytosol_0)
   Genes: (fig|1469948.3.peg.1667) or (fig|1469948.3.peg.1667)

324. CoA glutathione NADP oxidoreductase disulfide forming
   NADP + CoA + GSH <-> NADPH + CoA glutathione  (cytosol_0)
   Genes: fig|1469948.3.peg.227

325. D Fructose 1 phosphate D glyceraldehyde 3 phosphate lyase
   D fructose 1 phosphate <-> Glycerone phosphate + D Glyceraldehyde  (cytosol_0)
   Genes: (fig|1469948.3.peg.3141) or (fig|1469948.3.peg.3653)

326. sn Glycerol 3 phosphate NAD 2 oxidoreductase
   NAD + Glycerol 3 phosphate <-> NADH + H + Glycerone phosphate  (cytosol_0)
   Genes: (fig|1469948.3.peg.1251) or (fig|1469948.3.peg.1251)

327. Acyl CoA glycerone phosphate O acyltransferase
   Glycerone phosphate + Acyl CoA <-> CoA + Acylglycerone phosphate  (cytosol_0)
   Genes: fig|1469948.3.peg.865

328. sn Glycerol 3 phosphate acceptor 2 oxidoreductase
   FAD + H + Glycerol 3 phosphate <-> Glycerone phosphate + FADH2  (cytosol_0)
   Genes: fig|1469948.3.peg.3708

329. sn glycerol 3 phosphate quinone oxidoreductase
   Glycerol 3 phosphate + Chinone <-> Glycerone phosphate + Quinol  (cytosol_0)
   Genes: fig|1469948.3.peg.3708

330. ATP glycerone phosphotransferase
   ATP + Glycerone <-> ADP + H + Glycerone phosphate  (cytosol_0)
   Genes: (fig|1469948.3.peg.1745) or (fig|1469948.3.peg.4156)

331. L Rhamnulose 1 phosphate lactaldehyde lyase
   L Rhamnulose 1 phosphate <-> Glycerone phosphate + L Lactaldehyde  (cytosol_0)
   Genes: fig|1469948.3.peg.2354

332. Glycerol NAD oxidoreductase
   NAD + Glycerol <-> NADH + H + D Glyceraldehyde  (cytosol_0)
   Genes: (fig|1469948.3.peg.3152) or (fig|1469948.3.peg.89) or (fig|1469948.3.peg.606) or (fig|1469948.3.peg.3476) or (fig|1469948.3.peg.4166) or (fig|1469948.3.peg.3478)

333. D Glyceraldehyde NAD oxidoreductase
   H2O + NAD + D Glyceraldehyde -> NADH + 2 H + Glycerate  (cytosol_0)
   Genes: fig|1469948.3.peg.3011

334. ATP R glycerate 2 phosphotransferase
   ATP + Glycerate <-> ADP + H + 2 Phospho D glycerate  (cytosol_0)
   Genes: fig|1469948.3.peg.4332

335. sedoheptulose 7 phosphate D glyceraldehyde 3 phosphate glyceronetransferase
   Glyceraldehyde3 phosphate + Sedoheptulose7 phosphate <-> D fructose 6 phosphate + D Erythrose4 phosphate  (cytosol_0)
   Genes: fig|1469948.3.peg.3150

336. ADP D fructose 6 phosphate 1 phosphotransferase
   ADP + D fructose 6 phosphate <-> AMP + 2 H + D fructose 1 6 bisphosphate  (cytosol_0)
   Genes: (fig|1469948.3.peg.2280) or (fig|1469948.3.peg.2272) or (fig|1469948.3.peg.4164) or (fig|1469948.3.peg.3142)

337. D mannose 6 phosphate aldose ketose isomerase
   D mannose 6 phosphate <-> D fructose 6 phosphate  (cytosol_0)
   Genes: (fig|1469948.3.peg.1921) or (fig|1469948.3.peg.141) or (fig|1469948.3.peg.3725) or (fig|1469948.3.peg.4284) or (fig|1469948.3.peg.1658) or (fig|1469948.3.peg.342) or (fig|1469948.3.peg.3518) or (fig|1469948.3.peg.4294) or (fig|1469948.3.peg.3920)

338. D glucose 6 phosphate aldose ketose isomerase
   D glucose 6 phosphate <-> D fructose 6 phosphate  (cytosol_0)
   Genes: fig|1469948.3.peg.3251

339. D arabino hex 3 ulose 6 phosphate isomerase
   D arabino 6 Phospho hex 3 ulose <-> D fructose 6 phosphate  (cytosol_0)
   Genes: fig|1469948.3.peg.3028

340. D erythrose 4 phosphate NAD oxidoreductase
   H2O + NAD + D Erythrose4 phosphate -> NADH + 2 H + 4 Phosphoerythronate  (cytosol_0)
   Genes: fig|1469948.3.peg.1477

341. Phosphoenolpyruvate D erythrose 4 phosphate C 1 carboxyvinyltransferase phosphate hydrolysing 2 carboxy 2 oxoethyl forming
   H2O + Phosphoenolpyruvate + D Erythrose4 phosphate -> Phosphate + DAHP  (cytosol_0)
   Genes: (fig|1469948.3.peg.986) and (fig|1469948.3.peg.1483) and unknown gene

342. 2 Dehydro 3 deoxy D arabino heptonate 7 phosphate phosphate lyase cyclyzing
   DAHP -> Phosphate + 5 Dehydroquinate  (cytosol_0)
   Genes: fig|1469948.3.peg.1322

343. 3 Dehydroquinate hydro lyase
   5 Dehydroquinate -> H2O + 3 Dehydroshikimate  (cytosol_0)
   Genes: fig|1469948.3.peg.854

344. Shikimate NADP 3 oxidoreductase
   NADP + Shikimate <-> NADPH + H + 3 Dehydroshikimate  (cytosol_0)
   Genes: fig|1469948.3.peg.852

345. Pyridoxal 5 phosphate synthase
   L Glutamine + Glyceraldehyde3 phosphate + D Ribulose5 phosphate -> 3 H2O + Phosphate + Pyridoxal phosphate + L Glutamate + H  (cytosol_0)
   Genes: unknown gene

346. ATP pyridoxal 5 phosphotransferase
   ATP + Pyridoxal <-> ADP + Pyridoxal phosphate + H  (cytosol_0)
   Genes: fig|1469948.3.peg.4332

347. L serine hydro lyase adding indole L tryptophan forming
   L Serine + indol -> H2O + L Tryptophan  (cytosol_0)
   Genes: (fig|1469948.3.peg.241) and (fig|1469948.3.peg.240)

348. L tryptophan oxygen 2 oxidoreductase decarboxylating
   O2 + L Tryptophan -> H2O + CO2 + Indole 3 acetamide  (cytosol_0)
   Genes: fig|1469948.3.peg.3519

349. Indole 3 acetamide amidohydrolase
   H2O + Indole 3 acetamide -> NH3 + Indoleacetate  (cytosol_0)
   Genes: fig|1469948.3.peg.2190

350. L serine hydro lyase adding 1 C indol 3 ylglycerol 3 phosphate L tryptophan and glyceraldehyde 3 phosphate forming
   L Serine + Indoleglycerol phosphate -> H2O + L Tryptophan + Glyceraldehyde3 phosphate  (cytosol_0)
   Genes: (fig|1469948.3.peg.241) and (fig|1469948.3.peg.240)

351. 5 fluorouridine monophosphate diphosphate phospho alpha D ribosyl transferase
   PRPP + 5 FU <-> PPi + 5 Fluorouridine monophosphate  (cytosol_0)
   Genes: (fig|1469948.3.peg.393) or (fig|1469948.3.peg.391)

352. D Ribose 1 5 phosphomutase
   Ribose 1 phosphate <-> ribose 5 phosphate  (cytosol_0)
   Genes: (fig|1469948.3.peg.1535) or ((fig|1469948.3.peg.2934) or (fig|1469948.3.peg.2162))

353. Inosine ribohydrolase
   H2O + Inosine <-> D Ribose + HYXN  (cytosol_0)
   Genes: (fig|1469948.3.peg.2275) or (fig|1469948.3.peg.2273)